Organism: Brassica oleracea
Source: MapMan bin assignment (PLAZA 5.0)

Genes assigned to this bin (4):
BolC2t06957H, BolC1t05213H, BolC3t16839H, BolC9t59663H

MapMan bin: RNA biosynthesis > RNA polymerase II-dependent transcription > transcription initiation > TATA box-binding protein (TBP) regulation > NC2 regulator heterodimer > component alpha
Identifier: 15.3.3.6.1.1
Parent bin: RNA biosynthesis > RNA polymerase II-dependent transcription > transcription initiation > TATA box-binding protein (TBP) regulation > NC2 regulator heterodimer
